A KEGG organism pathway
Organism: Gordonia iterans (Prokaryotes > Bacteria > Actinomycetota > Gordonia)
The steps and any description are KEGG's general ones. This genome's genes are matched to them by orthology.

[Reaction sequence 1]
1. Nitrate => Nitrite. Nitrite + Acceptor + H2O <=> Nitrate + Reduced acceptor (R00798, EC 1.7.99.-). Catalysed by nitrate reductase / nitrite oxidoreductase, alpha subunit: C6V83_15855; nitrate reductase / nitrite oxidoreductase, beta subunit: narH (C6V83_15860); nitrate reductase gamma subunit: narI (C6V83_15870). Alternatively: Nitrate + Hydroquinone <=> Nitrite + Quinone + H2O (R09497, EC 1.7.5.1). Catalysed by nitrate reductase / nitrite oxidoreductase, alpha subunit: C6V83_15855; nitrate reductase / nitrite oxidoreductase, beta subunit: narH; nitrate reductase gamma subunit: narI.
2. Nitrite => Ammonia. Ammonia + 3 NAD+ + 2 H2O <=> Nitrite + 3 NADH + 3 H+ (R00787, EC 1.7.1.15). Catalysed by nitrite reductase (NADH) large subunit: C6V83_08505; nitrite reductase (NADH) small subunit: nirD (C6V83_08500).

[Further reactions]
* Ammonia => L-Glutamine. ATP + L-Glutamate + Ammonia <=> ADP + Orthophosphate + L-Glutamine (R00253, EC 6.3.1.2). Catalysed by glutamine synthetase: glnA (C6V83_13115), glnA (C6V83_13175).
* L-Glutamate <=> Ammonia. L-Glutamate + NAD+ + H2O <=> 2-Oxoglutarate + Ammonia + NADH + H+ (R00243, EC 1.4.1.2). Catalysed by glutamate dehydrogenase: C6V83_08590, C6V83_14190.
* L-Glutamate <=> Ammonia. L-Glutamate + NADP+ + H2O <=> 2-Oxoglutarate + Ammonia + NADPH + H+ (R00248, EC 1.4.1.13, 1.4.1.4). Catalysed by glutamate dehydrogenase (NADP+): C6V83_01765; glutamate synthase (NADPH) large chain: C6V83_01815, C6V83_07630; glutamate synthase (NADPH) small chain: gltD (C6V83_01820).
* L-Glutamine => L-Glutamate. 2 L-Glutamate + NADP+ <=> L-Glutamine + 2-Oxoglutarate + NADPH + H+ (R00114, EC 1.4.1.13). Catalysed by glutamate synthase (NADPH) large chain: C6V83_01815, C6V83_07630; glutamate synthase (NADPH) small chain: gltD.
* CO2 => HCO3-. HCO3- + H+ <=> CO2 + H2O (R10092, EC 4.2.1.1). Catalysed by carbonic anhydrase: C6V83_17225.
* 2-Nitropropane => Nitrite. Ethylnitronate + Oxygen + Reduced FMN <=> Acetaldehyde + Nitrite + FMN + H2O (R00025, EC 1.13.12.16). Catalysed by nitronate monooxygenase: C6V83_07215.

[Other genes on the map]
* C6V83_08485: MFS transporter [K02575]
* C6V83_15875: MFS transporter [K02575]

The pathway described above: Nitrogen metabolism - Gordonia iterans
KEGG pathway git00910
Class: Metabolism > Energy metabolism

[Modules complete in this genome]
* Dissimilatory nitrate reduction, nitrate => ammonia (M00530)
